L-lysine biosynthesis via DAP pathway in Komagataeibacter europaeus

Class: Amino-acid biosynthesis. Proteins placed by automatic annotation (unreviewed entries).

Sub-pathway: (S)-tetrahydrodipicolinate from L-aspartate
Step 1 of 4: aspartate kinase (EC 2.7.2.4). Genes: lysC (KOEU_06280, A0A0M0EL10)
  L-aspartate + ATP = 4-phospho-L-aspartate + ADP [RHEA:23776]
Step 2 of 4: aspartate-semialdehyde dehydrogenase (EC 1.2.1.11). Genes: asd2 (KOEU_07720, A0A0M0EJT5)
  L-aspartate 4-semialdehyde + phosphate + NADP(+) = 4-phospho-L-aspartate + NADPH + H(+) [RHEA:24284]
Step 3 of 4: 4-hydroxy-tetrahydrodipicolinate synthase (EC 4.3.3.7). Genes: dapA (KOEU_06000, A0A0M0EKY0)
  L-aspartate 4-semialdehyde + pyruvate = (2S,4S)-4-hydroxy-2,3,4,5-tetrahydrodipicolinate + H2O + H(+) [RHEA:34171]
Step 4 of 4: 4-hydroxy-tetrahydrodipicolinate reductase (EC 1.17.1.8). Genes: dapB (KOEU_08900, A0A0M0EK35)
  (S)-2,3,4,5-tetrahydrodipicolinate + NAD(+) + H2O = (2S,4S)-4-hydroxy-2,3,4,5-tetrahydrodipicolinate + NADH + H(+) [RHEA:35323]
  (S)-2,3,4,5-tetrahydrodipicolinate + NADP(+) + H2O = (2S,4S)-4-hydroxy-2,3,4,5-tetrahydrodipicolinate + NADPH + H(+) [RHEA:35331]

Sub-pathway: LL-2,6-diaminopimelate from (S)-tetrahydrodipicolinate (succinylase route)
Step 1 of 3: 2,3,4,5-tetrahydropyridine-2,6-dicarboxylate N-succinyltransferase (EC 2.3.1.117). Genes: dapD (KOEU_13260, A0A0M0EIE1)
  (S)-2,3,4,5-tetrahydrodipicolinate + succinyl-CoA + H2O = (S)-2-succinylamino-6-oxoheptanedioate + CoA [RHEA:17325]
Step 3 of 3: succinyl-diaminopimelate desuccinylase (EC 3.5.1.18). Genes: dapE2 (KOEU_13270, A0A0M0EIF8)
  N-succinyl-(2S,6S)-2,6-diaminopimelate + H2O = (2S,6S)-2,6-diaminopimelate + succinate [RHEA:22608]

Sub-pathway: DL-2,6-diaminopimelate from LL-2,6-diaminopimelate
Step 1 of 1: diaminopimelate epimerase (EC 5.1.1.7). Genes: dapF (KOEU_27870, A0A0M0EFH1)
  (2S,6S)-2,6-diaminopimelate = meso-2,6-diaminopimelate [RHEA:15393]

Sub-pathway: L-lysine from DL-2,6-diaminopimelate
Step 1 of 1: diaminopimelate decarboxylase (EC 4.1.1.20). Genes: lysA (KOEU_00690, A0A0M0ELI3)
  meso-2,6-diaminopimelate + H(+) = L-lysine + CO2 [RHEA:15101]
